Cell wall organisation
Zea mays, MapMan bin assignment (MapMan store resource 537)

Identifier: 21
Child terms with annotated genes: Cell wall organisation > cellulose (70); Cell wall organisation > Casparian strip formation (24); Cell wall organisation > hemicellulose (201); Cell wall organisation > pectin (155); Cell wall organisation > cell wall proteins (129); Cell wall organisation > cell wall hydroxycinnamic acids (5); Cell wall organisation > lignin (46); Cell wall organisation > callose (17); Cell wall organisation > sporopollenin (15); Cell wall organisation > cutin and suberin (67)

Cell wall organisation > cellulose (70):
- LOC100282999 (cysteine-type endopeptidase/ ubiquitin thiolesterase)
- LOC100501706 (Endoglucanase 25)
- LOC103642148 (COBRA-like protein 3)
- LOC542514 (cellulose synthase catalytic subunit 12)
- LOC103641834 (protein CANDIDATE G-PROTEIN COUPLED RECEPTOR 7)
- LOC542489 (cellulose synthase 3)
- LOC100274698 (uncharacterized LOC100274698)
- LOC100272830 (putative seven transmembrane receptor family protein)
- LOC542624 (cellulose synthase-4)
- LOC100191827 (uncharacterized LOC100191827)
- LOC103632344 (kinesin-like protein KIN-4A)
- Zm00001d009009
- LOC100191930 (Tetratricopeptide repeat (TPR)-like superfamily protein)
- LOC103646135 (COBRA-like protein 7)
- LOC778435 (brittle stalk 2)
- LOC103639837 (protein CANDIDATE G-PROTEIN COUPLED RECEPTOR 7)
- LOC100285405 (endo-1,4-beta-glucanase Cel1)
- LOC100280937 (kinesin light chain)
- LOC100037801 (brittle stalk-2-like protein 8)
- LOC100285082 (KOB1)
- LOC100275631 (uncharacterized LOC100275631)
- LOC100216660 (Armadillo/beta-catenin-like repeat)
- LOC100381926 (Endoglucanase 6)
- LOC100381867 (uncharacterized LOC100381867)
- LOC100279563 (uncharacterized LOC100279563)
- LOC542685 (cellulose synthase10)
- LOC541793 (brittle stalk-2-like protein 3)
- LOC103637845 (protein CELLULOSE SYNTHASE INTERACTIVE 1)
- LOC100192969 (endoglucanase 1)
- LOC100281146 (endo-1,4-beta-glucanase)
- LOC103636521 (protein CANDIDATE G-PROTEIN COUPLED RECEPTOR 7)
- LOC100501618 (putative lung seven transmembrane receptor family protein)
- LOC541804 (cellulose synthase 6)
- LOC541805 (cellulose synthase 7)
- LOC103647435 (cellulose synthase A catalytic subunit 9 [UDP-forming])
- LOC100273442 (Lung seven transmembrane receptor family protein)
- LOC100285988 (uncharacterized LOC100285988)
- LOC103642232 (uncharacterized LOC103642232)
- LOC100037800 (brittle stalk-2-like protein 7)
- LOC542139 (cellulose synthase 11)
- LOC103642038 (Ubiquitin-specific protease family C19-related protein)
- LOC100280073 (Ubiquitin-specific protease family C19-related protein)
- LOC100280232 (Cellulose synthase A catalytic subunit 5 [UDP-forming])
- LOC100280717 (uncharacterized LOC100280717)
- LOC103630192 (uncharacterized LOC103630192)
- LOC100383970 (uncharacterized LOC100383970)
- LOC103638772 (cellulose synthase A catalytic subunit 5 [UDP-forming])
- LOC100037798 (brittle stalk-2-like protein 4)
- LOC541807 (cellulose synthase-9)
- LOC100273097 (uncharacterized LOC100273097)
- LOC100193752 (putative seven transmembrane receptor family protein)
- LOC100216867 (uncharacterized LOC100216867)
- LOC100191285 (uncharacterized LOC100191285)
- LOC100285380 (protein GPR107)
- Zm00001d037214
- LOC103642193 (endoglucanase 13)
- LOC541803 (cellulose synthase 5)
- LOC103647318 (probable cellulose synthase A catalytic subunit 6 [UDP-forming])
- LOC541806 (cellulose synthase 8)
- LOC103630318 (uncharacterized LOC103630318)
- bk4 (brittle stalk4)
- LOC100037799 (brittle stalk-2-like protein 6)
- LOC100274397 (Ubiquitin-specific protease family C19-related protein)
- LOC542564 (cellulose synthase 2)
- LOC103634987 (endoglucanase 2-like)
- LOC103641675 (endoglucanase 11-like)
- LOC103641803 (uncharacterized LOC103641803)
- LOC541802 (cellulose synthase-1)
- LOC100037828 (brittle stalk-2-like protein 5)
- LOC103643347 (cellulose synthase-like protein D3)

Cell wall organisation > Casparian strip formation (24):
LOC100192103, LOC541729, LOC103627833, LOC103630101, LOC100278255, Zm00001d052757, LOC100282577, LOC100279517, LOC100279949, LOC103639296, LOC100280275, LOC100284591, LOC100037794, LOC103646362, LOC100382055, LOC103649966, Zm00001d028617, LOC103641734, LOC100273437, LOC100285037, LOC103654188, LOC100278977, LOC103627719, LOC100101532

Cell wall organisation > hemicellulose (201):
LOC100191151, LOC100191416, LOC100191567, LOC100191570, LOC100191794, LOC100191843, LOC100191913, LOC100191914, LOC100191941, LOC100192112, LOC100192460, LOC100192464, LOC100192632, LOC100192765, LOC100192819, LOC100193247, LOC100193311, LOC100193757, LOC100194120, LOC100194192, LOC100194288, LOC100194354, LOC100216582, LOC100216739, LOC100216983,
LOC100217291, LOC100272604, LOC100272706, LOC100272808, LOC100272909, LOC100273113, LOC100273262, LOC100273418, LOC100273667, LOC100273739, LOC100274035, LOC100274424, LOC100274441, LOC100274514, LOC100275422, LOC100276406, LOC100276738, LOC100277844, LOC100278279, LOC100278892, LOC100279398, LOC100280295, LOC100280988, LOC100281049, LOC100281273,
LOC100281411, LOC100281517, LOC100281712, LOC100282047, LOC100282742, LOC100282802, LOC100282889, LOC100282941, LOC100282942, LOC100283040, LOC100283659, LOC100283706, LOC100284371, LOC100285084, LOC100285106, LOC100285111, LOC100285513, LOC100285562, LOC100285679, LOC100285906, LOC100286027, LOC100286174, LOC100304305, LOC100381534, LOC100382326,
LOC100382462, LOC100382551, LOC100382706, LOC100383044, LOC100383102, LOC100383179, LOC100383550, LOC100383623, LOC100383800, LOC100383878, LOC100384114, LOC100384778, LOC100501463, LOC100501717, LOC100501754, LOC100501905, LOC100501994, LOC103625842, LOC103625854, LOC103625996, LOC103627281, LOC103627780, LOC103628997, LOC103629068, LOC103629620,
LOC103629938, LOC103630593, LOC103630599, LOC103630788, LOC103631709, LOC103631710, LOC103631711, LOC103631904, LOC103631905, LOC103631913, LOC103632299, LOC103632856, LOC103633280, LOC103633281, LOC103633466, LOC103633507, LOC103634496, LOC103634552, LOC103636615, LOC103637736, LOC103637885, LOC103637886, LOC103637888, LOC103638326, LOC103638409,
LOC103638767, LOC103638898, LOC103639089, LOC103639221, LOC103639465, LOC103639558, LOC103640446, LOC103640532, LOC103640748, LOC103640759, LOC103640992, LOC103641024, LOC103641084, LOC103641257, LOC103641870, LOC103641948, LOC103643347, LOC103643503, LOC103643505, LOC103643506, LOC103643584, LOC103644075, LOC103644285, LOC103646204, LOC103646246,
LOC103646383, LOC103646451, LOC103646881, LOC103647149, LOC103648302, LOC103649256, LOC103649427, LOC103649726, LOC103649736, LOC103650927, LOC103652398, LOC103653844, LOC103653951, LOC103654136, LOC103654232, LOC103654273, LOC103654388, LOC103654389, LOC103654684, LOC103654697, LOC103655107, LOC107275237, LOC107546775, LOC109941464, LOC109944873,
LOC111591367, LOC113687178, LOC542057, LOC606406, LOC606445, LOC606446, LOC606448, LOC606473, LOC606486, LOC732750, ms8, Zm00001d005652, Zm00001d005678, Zm00001d014505, Zm00001d016805, Zm00001d026043, Zm00001d032898, Zm00001d036814, Zm00001d037171, Zm00001d038905, Zm00001d039231, Zm00001d044872, Zm00001d047964, Zm00001d048031, Zm00001d050826,
Zm00001d053276

Cell wall organisation > pectin (155):
LOC100191165, LOC100191418, LOC100191500, LOC100191631, LOC100191660, LOC100191701, LOC100191781, LOC100191933, LOC100192027, LOC100192046, LOC100192958, LOC100193089, LOC100193539, LOC100193890, LOC100194145, LOC100194296, LOC100216962, LOC100272556, LOC100272653, LOC100272930, LOC100273705, LOC100273728, LOC100274042, LOC100274158, LOC100274457,
LOC100274607, LOC100275601, LOC100276040, LOC100276063, LOC100276901, LOC100277001, LOC100277365, LOC100278639, LOC100279065, LOC100279508, LOC100279594, LOC100279996, LOC100280001, LOC100280019, LOC100280070, LOC100280212, LOC100280285, LOC100281162, LOC100281581, LOC100281856, LOC100282597, LOC100283569, LOC100284055, LOC100284356, LOC100284816,
LOC100284955, LOC100284984, LOC100285167, LOC100285437, LOC100285650, LOC100286061, LOC100286190, LOC100304383, LOC100381320, LOC100381490, LOC100381610, LOC100381616, LOC100382034, LOC100382408, LOC100382452, LOC100383057, LOC100383199, LOC100383352, LOC100383497, LOC100383586, LOC100384243, LOC100384558, LOC100384615, LOC100384721, LOC100502180,
LOC100502339, LOC103627408, LOC103627678, LOC103627760, LOC103629683, LOC103630161, LOC103630388, LOC103630435, LOC103630624, LOC103630641, LOC103632072, LOC103632591, LOC103633411, LOC103633554, LOC103633569, LOC103633883, LOC103634492, LOC103634588, LOC103634607, LOC103634857, LOC103635516, LOC103635595, LOC103635629, LOC103635761, LOC103635853,
LOC103635859, LOC103635870, LOC103635877, LOC103636065, LOC103636111, LOC103636409, LOC103636583, LOC103636664, LOC103637332, LOC103637955, LOC103638806, LOC103639219, LOC103639539, LOC103639582, LOC103639747, LOC103639891, LOC103640441, LOC103641832, LOC103644217, LOC103644218, LOC103644219, LOC103646016, LOC103646060, LOC103646920, LOC103647008,
LOC103647616, LOC103649706, LOC103649870, LOC103650113, LOC103651025, LOC103651681, LOC103652245, LOC103652835, LOC103654216, LOC103654454, LOC103654804, LOC107275230, LOC107546770, LOC107648854, LOC109940010, LOC109943657, LOC111590550, LOC542462, LOC542667, LOC732744, LOC732745, Zm00001d004462, Zm00001d018140, Zm00001d021320, Zm00001d028351,
Zm00001d031671, Zm00001d042553, Zm00001d042625, Zm00001d042983, Zm00001d047251

Cell wall organisation > cell wall proteins (129):
- LOC100284765 (fasciclin-like arabinogalactan protein 7)
- LOC100275390 (uncharacterized LOC100275390)
- LOC100381902 (uncharacterized LOC100381902)
- LOC100281475 (fasciclin-like arabinogalactan protein 7)
- LOC100272858 (uncharacterized LOC100272858)
- LOC103628987 (expansin-A19)
- LOC103631735 (expansin-A12)
- LOC103654016 (fasciclin-like arabinogalactan protein 2)
- LOC100191303 (Expansin-A13)
- LOC103628491 (expansin-A23)
- LOC100281998 (protease inhibitor/seed storage/LTP family protein)
- LOC100192098 (Hydroxyproline O-galactosyltransferase GALT4)
- LOC100284749 (fasciclin-like arabinogalactan protein 8)
- LOC100283552 (uncharacterized LOC100283552)
- LOC100274054 (Fasciclin-like arabinogalactan protein 2)
- LOC100282960 (uncharacterized LOC100282960)
- LOC100280586 (uncharacterized LOC100280586)
- LOC100284038 (receptor-like protein kinase)
- LOC100191430 (uncharacterized LOC100191430)
- LOC100193769 (Fasciclin-like arabinogalactan protein 4)
- LOC100281132 (uncharacterized LOC100281132)
- LOC103639530 (exostosin family protein)
- Zm00001d035102
- LOC103642350 (leucine-rich repeat extensin-like protein 3)
- LOC103640286 (putative expansin-A30)
- LOC100272274 (Arabinosyltransferase RRA3)
- LOC100285869 (uncharacterized LOC100285869)
- LOC100285015 (uncharacterized LOC100285015)
- LOC103652730 (pollen-specific leucine-rich repeat extensin-like protein 4)
- LOC103626949 (expansin-A23)
- Zm00001d047608
- LOC100281253 (receptor protein kinase CLAVATA1)
- LOC100276855 (uncharacterized LOC100276855)
- LOC103631736 (expansin-A15)
- LOC103628979 (expansin-A19)
- LOC100281204 (uncharacterized LOC100281204)
- LOC100191478 (Hydroxyproline O-galactosyltransferase GALT2)
- LOC103648254 (lipid transfer protein)
- LOC103630843 (expansin-A6)
- LOC100284166 (alpha-expansin 6)
- LOC100383093 (uncharacterized LOC100383093)
- LOC100274174 (Fasciclin-like arabinogalactan protein 2)
- LOC100191799 (Arabinosyltransferase RRA3)
- LOC100284618 (beta 1, 3 galactosyltransferase)
- LOC100283615 (uncharacterized LOC100283615)
- LOC103643529 (expansin-A31)
- LOC100281041 (expansin-like 3)
- LOC100384210 (uncharacterized LOC100384210)
- LOC100282193 (uncharacterized LOC100282193)
- LOC103626950 (expansin-A23)
- LOC103639850 (expansin-A17)
- LOC103643069 (fasciclin-like arabinogalactan protein 11)
- LOC100282488 (alpha-expansin 9)
- LOC100191197 (Fasciclin-like arabinogalactan protein 3)
- Zm00001d016056
- LOC103625798 (hydroxyproline O-galactosyltransferase GALT6)
- LOC103629688 (fasciclin-like arabinogalactan protein 14)
- LOC103643531 (expansin-A31-like)
- LOC542648 (alpha expansin 2)
- LOC103647667 (expansin-like A3)
- LOC109941623 (leucine-rich repeat extensin-like protein 3)
- LOC542362 (endosperm specific protein 1)
- LOC100193290 (alpha-expansin 13)
- LOC109943516 (expansin-A31)
- LOC103647534 (fasciclin-like arabinogalactan protein 7)
- LOC103643530 (expansin-A31)
- LOC100285871 (systemin receptor SR160)
- LOC109944794 (leucine-rich repeat extensin-like protein 3)
- LOC103649941 (expansin-A9)
- LOC100194231 (putative bifunctional inhibitor/LTP/seed storage protein family)
- LOC103643710 (leucine-rich repeat extensin-like protein 6)
- LOC100273704 (Leucine-rich repeat (LRR) family protein)
- LOC100192830 (leucine-rich repeat (LRR) family protein)
- Zm00001d033748
- LOC100275624 (Arabinosyltransferase XEG113)
- LOC100304340 (uncharacterized LOC100304340)
- LOC103641751 (fasciclin-like arabinogalactan protein 7)
- LOC103644199 (hydroxyproline O-galactosyltransferase GALT5)
- LOC109941448 (fasciclin-like arabinogalactan protein 9)
- LOC100281660 (uncharacterized LOC100281660)
- LOC100281959 (lipid binding protein)
- LOC103627471 (expansin-B16-like)
- LOC100304417 (uncharacterized LOC100304417)
- Zm00001d040802
- LOC103649994 (expansin-A11)
- LOC100383815 (Expansin-like A2)
- LOC541905 (Expansin-A11)
- LOC100276099 (uncharacterized LOC100276099)
- LOC100383340 (leucine-rich repeat extensin-like protein 4)
- LOC103628990 (expansin-A19)
- LOC103651026 (fasciclin-like arabinogalactan protein 4)
- LOC100272562 (uncharacterized LOC100272562)
- LOC100382618 (uncharacterized LOC100382618)
- LOC109943515 (expansin-A15)
- LOC100281099 (uncharacterized LOC100281099)
- LOC100274829 (uncharacterized LOC100274829)
- LOC100284989 (fasciclin-like arabinogalactan protein 10)
- LOC100382480 (Expansin-A22)
- LOC100283089 (fasciclin-like arabinogalactan protein 8)
- LOC103643533 (expansin-A31)
- LOC103626961 (expansin-A23)
- LOC541904 (alpha expansin 1)
- LOC100193226 (uncharacterized LOC100193226)
- LOC100276419 (uncharacterized LOC100276419)
- LOC100192072 (uncharacterized LOC100192072)
- LOC103628991 (expansin-A19)
- LOC100280729 (rat frizzled homolog 1)
- LOC100285826 (lipid binding protein)
- LOC103640483 (non-specific lipid-transfer protein-like protein At5g64080)
- Zm00001d033721
- LOC107325939 (alpha-expansin4)
- LOC103639572 (expansin-A25)
- LOC541907 (alpha-expansin 5)
- Zm00001d016035
- LOC103628978 (expansin-A19)
- LOC100501481 (uncharacterized LOC100501481)
- LOC100285403 (uncharacterized LOC100285403)
- LOC103648223 (hydroxyproline O-galactosyltransferase GALT6)
- LOC100192116 (putative bifunctional inhibitor/LTP/seed storage protein family)
- Zm00001d052818
- LOC103631665 (expansin-like A1)
- LOC100191200 (uncharacterized LOC100191200)
- LOC100283521 (lipid transfer protein)
- LOC100285219 (xylogen protein 1)
- LOC103636092 (uncharacterized LOC103636092)
- LOC103628988 (expansin-A19)
- LOC100284757 (fasciclin-like arabinogalactan protein 10)
- Zm00001d035104
- LOC103626598 (leucine-rich repeat extensin-like protein 7)

Cell wall organisation > cell wall hydroxycinnamic acids (5):
LOC103629963 LOC541914 LOC103637346 LOC100281303 LOC103629801

Cell wall organisation > lignin (46):
- LOC100283365 (3-N-debenzoyl-2-deoxytaxol N-benzoyltransferase)
- LOC100193609 (uncharacterized LOC100193609)
- LOC100282124 (peroxidase 72)
- LOC107282093 (Caffeoyl-CoA O-methyltransferase1)
- Zm00001d003046
- LOC100191539 (putative cytochrome P450 superfamily protein)
- LOC100125646 (catechol-O-methyltransferase)
- LOC100194386 (uncharacterized LOC100194386)
- LOC103655563 (NADPH--cytochrome P450 reductase)
- LOC100280258 (uncharacterized LOC100280258)
- LOC103636702 (peroxidase 9)
- LOC100272792 (beta-glucosidase)
- LOC100282951 (membrane steroid-binding protein 1)
- LOC100382033 (uncharacterized LOC100382033)
- LOC100285564 (dihydroflavonol-4-reductase)
- LOC100193025 (putative laccase family protein)
- LOC100279923 (uncharacterized LOC100279923)
- LOC100192720 (NADPH--cytochrome P450 reductase)
- LOC109943418 (membrane steroid-binding protein 1)
- LOC542735 (cinnamoyl CoA reductase 2)
- LOC732786 (laccase-like)
- LOC100193998 (uncharacterized LOC100193998)
- LOC542663 (cinnamyl alcohol dehydrogenase)
- LOC542463 (cinnamoyl CoA reductase 1)
- CCOAOMT2 (Caffeoyl-CoA O-methyltransferase 2)
- LOC732787 (laccase-like)
- LOC103634692 (cinnamoyl-CoA reductase 1)
- LOC100280580 (membrane steroid-binding protein 1)
- LOC109946031 (cinnamoyl-CoA reductase 1)
- LOC103635254 (peroxidase 72)
- LOC100285179 (uncharacterized LOC100285179)
- LOC100216875 (peroxidase 72)
- LOC100285022 (uncharacterized LOC100285022)
- Zm00001d048140
- LOC100281551 (L-ascorbate oxidase)
- LOC103627472 (membrane steroid-binding protein 1)
- LOC100273589 (putative cytochrome P450 superfamily protein)
- LOC732847 (laccase-like)
- LOC100286151 (caffeoyl-CoA O-methyltransferase 1)
- LOC100304425 (NADPH--cytochrome P450 reductase)
- LOC100274274 (putative cytochrome P450 superfamily protein)
- LOC103633123 (NADPH--cytochrome P450 reductase)
- LOC100382657 (Cinnamoyl-CoA reductase 1)
- LOC100283811 (uncharacterized LOC100283811)
- LOC103634693 (cinnamoyl-CoA reductase 1)
- LOC100216882 (NADPH--cytochrome P450 reductase)

Cell wall organisation > callose (17):
- LOC100283770 (glucan endo-1,3-beta-glucosidase 3)
- LOC100282931 (glucan endo-1,3-beta-glucosidase 4)
- LOC100280338 (uncharacterized LOC100280338)
- LOC103626482 (callose synthase 3)
- LOC103651198 (callose synthase 11)
- LOC103644387 (callose synthase 9)
- LOC100216809 (putative glycosyl transferase family protein)
- LOC103651372 (callose synthase 12)
- Zm00001d018565
- LOC100285928 (glucan endo-1,3-beta-glucosidase 3)
- LOC100502361 (callose synthase 3)
- LOC100382339 (callose synthase 7)
- LOC100501270 (uncharacterized LOC100501270)
- LOC100191471 (putative O-Glycosyl hydrolase superfamily protein)
- LOC100192598 (putative O-Glycosyl hydrolase superfamily protein)
- LOC103651639 (callose synthase 7)
- LOC100383026 (putative callose synthase 8)

Cell wall organisation > sporopollenin (15):
LOC100279834, LOC103648029, LOC100278212, LOC103639542, LOC100283944, LOC100285145, LOC103627145, LOC100191749, LOC542650, LOC103643406, LOC103645720, LOC100283134, LOC100284244, LOC100192519, Zm00001d039274

Cell wall organisation > cutin and suberin (67):
LOC100193602, LOC100273463, LOC100272790, LOC100280909, LOC542154, LOC100191512, LOC100381910, LOC100216924, LOC100285073, LOC100283602, LOC100281523, LOC103643196, LOC100281487, LOC100382841, LOC100280283, LOC100501810, LOC100192547, LOC100191335, LOC100191966, LOC100279824, LOC109943550, LOC100192011, LOC103625878, LOC100126901, EREB46,
LOC100191740, LOC100501739, LOC109943508, LOC100193450, LOC100273592, LOC103629429, LOC100217152, LOC100284163, LOC103629778, Zm00001d035685, LOC100273498, LOC103638685, LOC103637402, LOC100273076, LOC100281533, LOC103633579, LOC100217282, LOC100191531, LOC100273958, LOC100285021, LOC100284056, LOC100285731, LOC100273712, LOC100281378, LOC100272754,
LOC107275232, LOC100282504, csu861, LOC100280267, LOC100280733, LOC100286370, LOC100192044, LOC100193489, LOC100280351, LOC103638133, LOC103651350, LOC100280261, LOC103627487, LOC100383035, LOC100501369, LOC100283845, LOC100274114
